A KEGG organism pathway
Organism: Vibrio sp. EJY3 (Prokaryotes > Bacteria > other Gammaproteobacteria > Vibrio)
Genes are placed on KEGG's reference pathway by orthology. The organism may not use every step.

Reactions:
* Daidzin => Daidzein. Daidzin + H2O <=> Daidzein + beta-D-Glucose (R13051, EC 3.2.1.21). Catalysed by beta-glucosidase: VEJY3_18651, VEJY3_22251.
* Genistin => Genistein. Genistin + H2O <=> Genistein + beta-D-Glucose (R13052, EC 3.2.1.21). Catalysed by beta-glucosidase: VEJY3_18651, VEJY3_22251.
* Isoquercitrin => Quercetin. Isoquercitrin + H2O <=> Quercetin + beta-D-Glucose (R13065, EC 3.2.1.21). Catalysed by beta-glucosidase: VEJY3_18651, VEJY3_22251.
* Naringenin 7-O-beta-D-glucoside => Naringenin. Naringenin 7-O-beta-D-glucoside + H2O <=> Naringenin + beta-D-Glucose (R13081, EC 3.2.1.21). Catalysed by beta-glucosidase: VEJY3_18651, VEJY3_22251.

The pathway described above: Degradation of flavonoids - Vibrio sp. EJY3
KEGG pathway vej00946
Class: Metabolism > Biosynthesis of other secondary metabolites
